Murein Biosynthesis in Sphingobacterium spiritivorum ATCC 33861
Subsystem of EMBL GEMs Sphingobacterium spiritivorum ATCC 33861, a genome-scale metabolic model of Sphingobacterium spiritivorum ATCC 33861. It holds 11 reactions and 8 genes.
The model file names no subsystems; reactions are grouped by the subsystem or pathway that their identifiers have in BiGG, VMH, KEGG or MetaCyc, so a group may be only a fragment of its pathway.

1. Murein D,D-carboxypeptidase (murein5p3p) (periplasm), EC 3.4.16.4
   H2O + Two linked disacharide pentapeptide and tripeptide murein units (uncrosslinked, middle of chain) → D-Alanine + Two linked disacharide tetrapeptide and tripeptide murein units (uncrosslinked, middle of chain)  (periplasm)
   Genes: WP_002995832.1 or WP_002997131.1

2. Murein L,D-carboxypeptidase (murein4p3p) (periplasm), EC 3.4.17.13
   H2O + Two linked disacharide tetrapeptide and tripeptide murein units (uncrosslinked, middle of chain) → D-Alanine + Two linked disacharide tripeptide murein units (uncrosslinked, middle of chain)  (periplasm)

3. Murein polymerizing transglycosylase
   2 Undecaprenyl-diphospho-N-acetylmuramoyl-(N-acetylglucosamine)-L-ala-D-glu-meso-2,6-diaminopimeloyl-D-ala-D-ala [cytosol] → 2 H+ [cytosol] + 2 Undecaprenyl diphosphate [cytosol] + Two linked disacharide pentapeptide murein units (uncrosslinked, middle of chain) [periplasm]
   Genes: I6J01_RS00625 [WP_002994047_1] or mtgA [WP_002996938_1] or I6J01_RS05580 [WP_003000656_1] or I6J01_RS12225 [WP_003002300_1]

4. Murein crosslinking transpeptidase 1A:(A2pm->D-ala) (periplasm)
   Two linked disacharide pentapeptide murein units (uncrosslinked, middle of chain) → D-Alanine + Two disacharide linked murein units, pentapeptide crosslinked tetrapeptide (A2pm->D-ala) (middle of chain)  (periplasm)
   Genes: mrdA [WP_002993611_1] or I6J01_RS00625 [WP_002994047_1] or I6J01_RS05580 [WP_003000656_1]

5. Murein D,D-carboxypeptidase (murein5px4p) (periplasm), EC 3.4.16.4
   H2O + Two disacharide linked murein units, pentapeptide crosslinked tetrapeptide (A2pm->D-ala) (middle of chain) → D-Alanine + Two disacharide linked murein units, tetrapeptide corsslinked tetrapeptide (A2pm->D-ala) (middle of chain)  (periplasm)
   Genes: WP_002995832.1 or WP_002997131.1

6. Murein crosslinking transpeptidase 1B:(A2pm->A2pm) (periplasm)
   Two linked disacharide pentapeptide murein units (uncrosslinked, middle of chain) → D-Alanyl-D-alanine + Two disacharide linked murein units, pentapeptide corsslinked tripeptide (A2pm->A2pm) (middle of chain)  (periplasm)
   Genes: mrdA [WP_002993611_1] or I6J01_RS00625 [WP_002994047_1] or I6J01_RS05580 [WP_003000656_1]

7. Murein D,D-carboxypeptidase (murein5p5p) (periplasm), EC 3.4.16.4
   H2O + Two linked disacharide pentapeptide murein units (uncrosslinked, middle of chain) → D-Alanine + Two linked disacharide pentapeptide and tetrapeptide murein units (uncrosslinked, middle of chain)  (periplasm)
   Genes: WP_002995832.1 or WP_002997131.1

8. Murein D,D-carboxypeptidase (murein5p4p) (periplasm), EC 3.4.16.4
   H2O + Two linked disacharide pentapeptide and tetrapeptide murein units (uncrosslinked, middle of chain) → D-Alanine + Two linked disacharide tetrapeptide murein units (uncrosslinked, middle of chain)  (periplasm)
   Genes: WP_002995832.1 or WP_002997131.1

9. Murein polymerizing transglycosylase 2 (three linked units)
   Undecaprenyl-diphospho-N-acetylmuramoyl-(N-acetylglucosamine)-L-ala-D-glu-meso-2,6-diaminopimeloyl-D-ala-D-ala [cytosol] + Two linked disacharide pentapeptide murein units (uncrosslinked, middle of chain) [periplasm] → H+ [cytosol] + Undecaprenyl diphosphate [cytosol] + Three linked disacharide pentapeptide murein units (uncrosslinked, middle of chain) [periplasm]
   Genes: I6J01_RS00625 [WP_002994047_1] or I6J01_RS06700 [WP_002999848_1] or I6J01_RS05580 [WP_003000656_1]

10. Murein crosslinking transpeptidase 1A:(A2pm->D-ala) (periplasm)
   Three linked disacharide pentapeptide murein units (uncrosslinked, middle of chain) → 2 D-Alanine + Three disacharide linked murein units (pentapeptide crosslinked tetrapeptide (A2pm->D-ala) tetrapeptide corsslinked tetrapeptide (A2pm->D-ala)) (middle of chain)  (periplasm)
   Genes: mrdA [WP_002993611_1] or I6J01_RS00625 [WP_002994047_1] or I6J01_RS05580 [WP_003000656_1]

11. Murein D,D-carboxypeptidase (murein5px4px4p) (periplasm), EC 3.4.16.4
   H2O + Three disacharide linked murein units (pentapeptide crosslinked tetrapeptide (A2pm->D-ala) tetrapeptide corsslinked tetrapeptide (A2pm->D-ala)) (middle of chain) → D-Alanine + Three disacharide linked murein units (tetrapeptide crosslinked tetrapeptide (A2pm->D-ala) & tetrapeptide corsslinked tetrapeptide (A2pm->D-ala)) (middle of chain)  (periplasm)
   Genes: WP_002995832.1 or WP_002997131.1

Genes: mrdA, I6J01_RS00625, I6J01_RS05580, WP_002995832.1, WP_002997131.1, mtgA, I6J01_RS12225, I6J01_RS06700